Cysteine Metabolism in Nodularia spumigena CCY9414
Subsystem of EMBL GEMs Nodularia spumigena CCY9414, a genome-scale metabolic model of Nodularia spumigena CCY9414. It holds 11 reactions and 13 genes.
The model file names no subsystems; reactions are grouped by the subsystem or pathway that their identifiers have in BiGG, VMH, KEGG or MetaCyc, so a group may be only a fragment of its pathway.

- Cys-Gly + H2O -> L-Cysteine + Glycine in the cytosol. Alanyl aminopeptidase (cys-gly) (EC 3.4.13.18), encoded by WP_006195013.1 or WP_006195727.1 or WP_006197752.1.
- L-Cysteine + H2O -> Hydrogen sulfide + Ammonium + Pyruvate in the cytosol. Cysteine Desulfhydrase (EC 4.4.1.8), encoded by WP_006197479.1.
- O-Acetyl-L-serine + Hydrogen sulfide -> Acetate + L-Cysteine + H+ in the cytosol. Cysteine synthase (EC 2.5.1.65), encoded by WP_006198206.1 or WP_042201707.1.
- L-Cysteine -> L-Alanine + Sulfur in the cytosol. Cysteine desulfurase, encoded by WP_006195727.1.
- 2-Oxoglutarate + L-Cysteine <-> L-Glutamate + Mercaptopyruvate in the cytosol. Cysteine transaminase (EC 2.6.1.3), encoded by WP_006198005.1.
- ATP + GTP + H2O + Sulfate -> Adenosine 5'-phosphosulfate + GDP + Phosphate + Diphosphate in the cytosol. Sulfate adenyltransferase (EC 2.7.7.4), encoded by WP_006196403.1.
- Adenosine 5'-phosphosulfate + ATP -> ADP + H+ + 3'-Phosphoadenylyl sulfate in the cytosol. Adenylyl-sulfate kinase (EC 2.7.1.25), encoded by WP_017804259.1.
- 3'-Phosphoadenylyl sulfate + Reduced thioredoxin -> 2 H+ + Adenosine 3',5'-bisphosphate + Sulfite + Oxidized thioredoxin in the cytosol. Phosphoadenylyl-sulfate reductase (thioredoxin) (EC 1.8.4.8), encoded by WP_006195905.1.
- H2O + Adenosine 3',5'-bisphosphate -> AMP + Phosphate in the cytosol. 3',5'-bisphosphate nucleotidase (EC 3.1.3.7), encoded by WP_017804089.1.
- Glutaredoxin (reduced) + 3'-Phosphoadenylyl sulfate -> Glutaredoxin (oxidized) + 2 H+ + Adenosine 3',5'-bisphosphate + Sulfite in the cytosol. Phosphoadenylyl-sulfate reductase (glutaredoxin) (EC 1.8.4.8), encoded by WP_006194735.1.
- Acetyl-CoA + L-Serine <-> O-Acetyl-L-serine + CoA in the cytosol. Serine O-acetyltransferase (EC 2.3.1.30), encoded by WP_006198788.1.

Genes: WP_017804259.1, WP_006195013.1, WP_006195727.1, WP_006197752.1, WP_017804089.1, WP_006197479.1, WP_006198206.1, WP_042201707.1, WP_006198005.1, WP_006195905.1, WP_006194735.1, WP_006196403.1, WP_006198788.1